A KEGG organism pathway
Organism: Mariprofundus ferrinatatus (Prokaryotes > Bacteria > other Pseudomonadota > Mariprofundus)
The steps and any description are KEGG's general ones. This genome's genes are matched to them by orthology.

[Reactions]
Geranylgeranyl diphosphate => Prephytoene diphosphate. 2 Geranylgeranyl diphosphate <=> Diphosphate + Prephytoene diphosphate (R02065, EC 2.5.1.32). Catalysed by 15-cis-phytoene synthase: Ga0123462_1080.
Prephytoene diphosphate => 15-cis-Phytoene. Prephytoene diphosphate <=> Diphosphate + 15-cis-Phytoene (R04218, EC 2.5.1.32). Catalysed by 15-cis-phytoene synthase: Ga0123462_1080.
Prephytoene diphosphate => 15-cis-Phytoene. Prephytoene diphosphate <=> all-trans-Phytoene + Diphosphate (R07270, EC 2.5.1.32). Catalysed by 15-cis-phytoene synthase: Ga0123462_1080.

[Compounds on the reference map, across all species]
Geranylgeranyl diphosphate; trans,trans-Farnesyl diphosphate; beta-Carotene; Prephytoene diphosphate; Presqualene diphosphate; all-trans-Phytoene; all-trans-Phytofluene; 15-cis-Phytoene; all-trans-zeta-Carotene; all-trans-Neurosporene; Lycopene; alpha-Carotene; beta-Zeacarotene; gamma-Carotene; Abscisate; Zeaxanthin; Antheraxanthin; Astaxanthin; Canthaxanthin; Capsanthin; Capsorubin; delta-Carotene; Zeinoxanthin; beta-Cryptoxanthin; Echinenone; Lutein; Neoxanthin; Neurosporaxanthin; Torulene; Violaxanthin; Strigol; Phaseic acid; 9'-cis-Neoxanthin; 9-cis-Violaxanthin; Xanthoxin; Xanthoxic acid; Abscisic aldehyde; Abscisic alcohol; 8'-Hydroxyabscisate; 9,9'-dicis-zeta-Carotene; 7,9,7',9'-tetracis-Lycopene; 1'-Hydroxy-gamma-carotene; 1'-Hydroxytorulene; 1'-Hydroxy-gamma-carotene glucoside; 1'-Hydroxy-gamma-carotene glucoside ester; 3,4-Dehydrolycopene; 3,4-Dehydrorhodopin; Anhydrorhodovibrin; Rhodovibrin; Hydroxyspirilloxanthin; Spirilloxanthin; 2-Ketospirilloxanthin; 2,2'-Diketospirilloxanthin; 3,4-Dihydroanhydrorhodovibrin; 3',4'-Dihydrorhodovibrin; 3,4,3',4'-Tetrahydrospirilloxanthin; Chloroxanthin; 3,4-Dihydrospheroidene; Demethylspheroidene; Spheroidene; Hydroxyspheroidene; Spheroidenone; Hydroxyspheroidenone; Chlorobactene; Hydroxychlorobactene; Hydroxychlorobactene glucoside; Hydroxychlorobactene glucoside ester; (2'S)-Deoxymyxol 2'-(2,4-di-O-methyl-alpha-L-fucoside); (3R,2'S)-Myxol 2'-(2,4-di-O-methyl-alpha-L-fucoside); (2'S)-Deoxymyxol 2'-alpha-L-fucoside; (3R,2'S)-Myxol 2'-alpha-L-fucoside; (3S,2'S)-4-Ketomyxol 2'-alpha-L-fucoside; Isorenieratene; 3'-Hydroxyechinenone; 3-Hydroxyechinenone; Phoenicoxanthin; Adonixanthin; Zeaxanthin diglucoside; Abscisic acid glucose ester; Dihydrophaseic acid; alpha-Cryptoxanthin; Thermocryptoxanthin; Thermozeaxanthin; Thermobiszeaxanthin; 4,4'-Diapophytoene; 4,4'-Diaponeurosporene; 4,4'-Diaponeurosporenic acid; Glucosyl-4,4'-diaponeurosporenoate; Staphyloxanthin; Rhodopinal; Rhodopinal glucoside; (2S,2'S)-Oscillol; (2S,2'S)-Oscillol 2,2'-di(alpha-L-fucoside); epsilon-Carotene; R.g.-Keto I; R.g.-Keto III; Thiothece-474; Okenone; Caloxanthin; Nostoxanthin; 7,8-Dihydro-beta-carotene; beta-Isorenieratene; Astaxanthin diester; Strigolactone ABC-rings; 5-Deoxystrigol; 7,9,9'-tricis-Neurosporene; 9,15,9'-tricis-zeta-Carotene; 15,9'-dicis-Phytofluene; 1-Hydroxy-1,2-dihydrolycopene; 4,4'-Diapolycopene; 4,4'-Diapolycopenedial; 4,4'-Diaponeurosporen-4-al; 4'-Apo-beta,psi-caroten-4'-al; 9-cis-beta-Carotene; 9-cis-10'-Apo-beta-carotenal; Carlactone; 4,4'-Diapolycopene-4,4'-dioate; Dihydroisopentenyldehydrorhodopin; Isopentenyldehydrorhodopin; Dihydrobisanhydrobacterioruberin; 1'-Hydroxy-1',2'-dihydro-beta,psi-caroten-4'-one; Bisanhydrobacterioruberin; Monoanhydrobacterioruberin; Bacterioruberin; Sorgomol; (11R)-Carlactonoic acid; (11R)-Methyl carlactonoate; (11R)-Hydroxymethyl carlactonoate

Name of this pathway: Carotenoid biosynthesis - Mariprofundus ferrinatatus
KEGG pathway mfn00906
Class: Metabolism > Metabolism of terpenoids and polyketides

[Related pathways]
Terpenoid backbone biosynthesis
